L-proline biosynthesis in Listeria aquatica FSL S10-1188

Class: Amino-acid biosynthesis. Proteins placed by automatic annotation (unreviewed entries).

Sub-pathway: L-glutamate 5-semialdehyde from L-glutamate
Step 1 of 2: glutamate 5-kinase (EC 2.7.2.11). Genes: proB (MAQA_13965, W7B3I9)
  L-glutamate + ATP = L-glutamyl 5-phosphate + ADP [RHEA:14877]
Step 2 of 2: glutamate-5-semialdehyde dehydrogenase (EC 1.2.1.41). Genes: proA (MAQA_13970, W7AUF1)
  L-glutamate 5-semialdehyde + phosphate + NADP(+) = L-glutamyl 5-phosphate + NADPH + H(+) [RHEA:19541]

Sub-pathway: L-proline from L-glutamate 5-semialdehyde
Step 1 of 1: pyrroline-5-carboxylate reductase (EC 1.5.1.2). Genes: proC (MAQA_10821, W7B5W5)
  L-proline + NAD(+) = (S)-1-pyrroline-5-carboxylate + NADH + 2 H(+) [RHEA:14105]
  L-proline + NADP(+) = (S)-1-pyrroline-5-carboxylate + NADPH + 2 H(+) [RHEA:14109]
